Pectin degradation in Streptobacillus moniliformis DSM 12112

Class: Glycan metabolism. Proteins placed by automatic annotation (unreviewed entries).

Sub-pathway: 2-dehydro-3-deoxy-D-gluconate from pectin
Step 4 of 5: 5-dehydro-4-deoxy-D-glucuronate isomerase (EC 5.3.1.17). Genes: kduI (Smon_0119, D1AWD6)
  5-dehydro-4-deoxy-D-glucuronate = 3-deoxy-D-glycero-2,5-hexodiulosonate [RHEA:23896]
